Other types of O-glycan biosynthesis - Corynebacterium suranareeae
KEGG pathway csur00514
Organism: Corynebacterium suranareeae (Prokaryotes > Bacteria > Actinomycetota > Corynebacterium)
Genes are placed on KEGG's reference pathway by orthology. The organism may not use every step.
Class: Metabolism > Glycan biosynthesis and metabolism

## Reactions
* Dolichyl phosphate D-mannose + [Protein]-L-serine <=> Dolichyl phosphate + G13027 (R07620, EC 2.4.1.109). Catalysed by dolichyl-phosphate-mannose-protein mannosyltransferase: N24_1021.
